Oxidative phosphorylation - Candidatus Competibacteraceae bacterium Lyne_18-Q3-R50-59_BATAC.383_cln
KEGG pathway cbly00190
Organism: Candidatus Competibacteraceae bacterium Lyne_18-Q3-R50-59_BATAC.383_cln (Prokaryotes > Bacteria > other Gammaproteobacteria > unclassified Gammaproteobacteria)
The steps and any description are KEGG's general ones. This genome's genes are matched to them by orthology.
Only part of this genome's gene assignments is listed here.
Class: Metabolism > Energy metabolism

Reactions:
- Succinate + Quinone => Fumarate + Hydroquinone. Quinone + Succinate <=> Hydroquinone + Fumarate (R02164, EC 1.3.5.1). Catalysed by succinate dehydrogenase iron-sulfur subunit: IPM89_08620; succinate dehydrogenase cytochrome b subunit: sdhC (IPM89_08635); succinate dehydrogenase membrane anchor subunit: sdhD (IPM89_08630); succinate dehydrogenase flavoprotein subunit: frdA (IPM89_03080); succinate dehydrogenase iron-sulfur subunit: IPM89_03075; succinate dehydrogenase subunit C: IPM89_03070; succinate dehydrogenase subunit D: IPM89_03065.
- Ubiquinone + NADH + H+ => Ubiquinol + NAD+. Ubiquinone + NADH + H+ + 4 H+ <=> Ubiquinol + NAD+ + 4 H+ (R11945, EC 7.1.1.2). Catalysed by NADH-quinone oxidoreductase subunit C: IPM89_01245; NADH-quinone oxidoreductase subunit F: nuoF (IPM89_01260); NADH-quinone oxidoreductase subunit H: nuoH (IPM89_01270); NADH-quinone oxidoreductase subunit I: nuoI (IPM89_01275); NADH-quinone oxidoreductase subunit K: nuoK (IPM89_01285); NADH-quinone oxidoreductase subunit L: nuoL (IPM89_01290); NADH-quinone oxidoreductase subunit N: nuoN (IPM89_01300).

Other genes on the map:
- ccoN (IPM89_00555): cytochrome c oxidase cbb3-type subunit I [K00404; EC 7.1.1.9]
- ccoO (IPM89_00560): cytochrome c oxidase cbb3-type subunit II [K00405]
- ccoP (IPM89_00570): cytochrome c oxidase cbb3-type subunit III [K00406]
- IPM89_14325: CcoQ/FixQ family Cbb3-type cytochrome c oxidase assembly chaperone [K00407]
- petA (IPM89_09780): ubiquinol-cytochrome c reductase iron-sulfur subunit [K00411; EC 7.1.1.8]
- ppk1 (IPM89_06155): polyphosphate kinase [K00937; EC 2.7.4.1]
- ppa (IPM89_13335): inorganic pyrophosphatase [K01507; EC 3.6.1.1]
- atpB (IPM89_15470): F0F1 ATP synthase subunit A [K02108]
- IPM89_02105: F0F1 ATP synthase subunit B [K02109]
- IPM89_15460: F0F1 ATP synthase subunit B [K02109]
- IPM89_02100: F0F1 ATP synthase subunit C [K02110]
- atpE (IPM89_15465): F0F1 ATP synthase subunit C [K02110]
- IPM89_02115: F0F1 ATP synthase subunit gamma [K02115]
- atpG (IPM89_15445): F0F1 ATP synthase subunit gamma [K02115]
- IPM89_00550: protoheme IX farnesyltransferase [K02257; EC 2.5.1.141]
- IPM89_00520: cytochrome c oxidase assembly protein [K02258]
- ctaD (IPM89_00510): cytochrome c oxidase subunit I [K02274; EC 7.1.1.9]
- coxB (IPM89_00505): cytochrome c oxidase subunit II [K02275; EC 7.1.1.9]

Modules complete in this genome:
- Fumarate reductase, prokaryotes (M00150)
- Cytochrome c oxidase, cbb3-type (M00156)
- NADH:quinone oxidoreductase, prokaryotes (M00144)
- Succinate dehydrogenase, prokaryotes (M00149)
- Cytochrome bc1 complex respiratory unit (M00151)
- Cytochrome c oxidase, prokaryotes (M00155)
- F-type ATPase, prokaryotes and chloroplasts (M00157)
